Lipopolysaccharide biosynthesis in Bacteroides caecimuris I48
Subsystem of AGORA2 Bacteroides caecimuris I48, a genome-scale metabolic model of Bacteroides caecimuris I48, version 2.01. It holds 30 reactions and 10 genes.

- D-Arabinose 5-phosphate + H2O + Phosphoenolpyruvate <-> 3-Deoxy-D-manno-octulosonate 8-phosphate + phosphate in the cytosol. 3-deoxy-D-manno-octulosonic-acid 8-phosphate synthease, reversible (EC 2.5.1.55), encoded by ADH74_RS05450.
- H2O + 3-Deoxy-D-manno-octulosonate 8-phosphate -> 3-Deoxy-D-manno-2-octulosonate + phosphate in the cytosol. 3-deoxy-manno-octulosonate-8-phosphatase (EC 3.1.3.45), encoded by ADH74_RS06635.
- CTP + 3-Deoxy-D-manno-2-octulosonate -> CMP-3-deoxy-D-manno-octulosonate + Diphosphate in the cytosol. 3-deoxy-manno-octulosonate cytidylyltransferase (EC 2.7.7.38), encoded by ADH74_RS16595.
- CMP-3-deoxy-D-manno-octulosonate + KDO-lipid IV(A) <-> CMP + H+ + KDO(2)-lipid IV(A) in the cytosol. 3-deoxy-D-manno-octulosonic acid transferase (EC 2.4.99.13), encoded by ADH74_RS02940.
- Dodecanoyl-ACP (n-C12:0ACP) + KDO(2)-lipid IV(A) -> acyl carrier protein + KDO(2)-lipid IV(A) with laurate in the cytosol. Endotoxin Synthesis (lauroyl transferase) (EC 2.3.1.-), encoded by ADH74_RS08120.
- KDO(2)-lipid IV(A) with laurate + Myristoyl-ACP (n-C14:0ACP) -> acyl carrier protein + KDO(2)-lipid (A) in the cytosol. Endotoxin Synthesis (myristoyl transferase) (EC 2.3.1.-), no gene assigned.
- ADP-L-glycero-D-manno-heptose + KDO(2)-lipid (A) -> ADP + H+ + heptosyl-kdo2-lipidA in the cytosol. heptosyltransferase I (LPS core synthesis) (EC 2.4.1.-), no gene assigned.
- ADP-L-glycero-D-manno-heptose + heptosyl-kdo2-lipidA -> ADP + H+ + heptosyl-heptosyl-kdo2-lipidA in the cytosol. heptosyltransferase II (LPS core synthesis) (EC 2.4.1.-), no gene assigned.
- ATP + heptosyl-heptosyl-kdo2-lipidA -> ADP + H+ + phospho-heptosyl-heptosyl-kdo2-lipidA in the cytosol. LPS heptose kinase I (LPS core synthesis) (EC 2.7.1.166), no gene assigned.
- ADP-L-glycero-D-manno-heptose + phospho-heptosyl-heptosyl-kdo2-lipidA -> ADP + H+ + heptosyl-phospho-heptosyl-heptosyl-kdo2-lipidA in the cytosol. heptosyltransferase III (LPS core synthesis) (EC 2.4.1.-), no gene assigned.
- ATP + heptosyl-phospho-heptosyl-heptosyl-kdo2-lipidA -> ADP + H+ + phospho-heptosyl-phospho-heptosyl-heptosyl-kdo2-lipidA in the cytosol. LPS heptose kinase II (LPS core synthesis) (EC 2.7.1.167), no gene assigned.
- CMP-3-deoxy-D-manno-octulosonate + phospho-heptosyl-phospho-heptosyl-heptosyl-kdo2-lipidA -> CMP + H+ + kdo-phospho-heptosyl-phospho-heptosyl-heptosyl-kdo2-lipidA in the cytosol. 3-deoxy-D-manno-octulosonic acid transferase III (LPS core biosynthesis) (EC 2.4.99.12), no gene assigned.
- dTDP-L-rhamnose + kdo-phospho-heptosyl-phospho-heptosyl-heptosyl-kdo2-lipidA -> dTDP + H+ + inner core oligosaccharide lipid A (E coli) in the cytosol. rhamnosyltransferase I (LPS core biosynthesis) (EC 2.4.1.-), no gene assigned.
- inner core oligosaccharide lipid A (E coli) + UDPglucose -> glucosyl-inner core oligosaccharide lipid A + H+ + UDP in the cytosol. glucosyltransferase I (LPS core synthesis) (EC 2.4.1.-), no gene assigned.
- glucosyl-inner core oligosaccharide lipid A + UDPglucose -> galactosyl-glucosyl-inner core oligosaccharide lipid A + H+ + UDP in the cytosol. galactosyltransferase I (LPS core synthesis) (EC 2.4.1.-), no gene assigned.
- galactosyl-glucosyl-inner core oligosaccharide lipid A + UDPglucose -> glucosyl-galactosyl-glucosyl-inner core oligosaccharide lipid A + H+ + UDP in the cytosol. glucosyltransferase II (LPS core synthesis) (EC 2.4.1.-), no gene assigned.
- glucosyl-galactosyl-glucosyl-inner core oligosaccharide lipid A + UDPglucose -> glucosyl-glucosyl-galactosyl-glucosyl-inner core oligosaccharide lipid A + H+ + UDP in the cytosol. glucosyltransferase III (LPS core synthesis) (EC 2.4.1.-), no gene assigned.
- ADP-L-glycero-D-manno-heptose + glucosyl-glucosyl-galactosyl-glucosyl-inner core oligosaccharide lipid A -> ADP + core oligosaccharide lipid A + H+ in the cytosol. heptosyltransferase IV (LPS core synthesis) (EC 2.4.1.56), no gene assigned.
- CMP-3-deoxy-D-manno-octulosonate + 2,3,23-Tetrakis(beta-hydroxymyristoyl)-D-glucosaminyl-1,6-beta-D-glucosamine 1,4-bisphosphate -> CMP + H+ + KDO-lipid IV(A) in the cytosol. 3-deoxy-D-manno-octulosonic acid transferase (EC 2.4.99.12), encoded by ADH74_RS02940.
- Sedoheptulose 7-phosphate <-> D-Glycero-D-manno-heptose 7-phosphate in the cytosol. sedoheptulose 7-phosphate isomerase (reversible) (EC 5.3.1.-), no gene assigned.
- ATP + D-Glycero-D-manno-heptose 7-phosphate -> ADP + D-Glycero-D-manno-heptose 1,7-bisphosphate + H+ in the cytosol. D-glycero-D-manno-heptose 7-phosphate kinase (EC 2.7.1.167, 2.7.7.70), no gene assigned.
- D-Glycero-D-manno-heptose 1,7-bisphosphate + H2O -> D-Glycero-D-manno-heptose 1-phosphate + phosphate in the cytosol. D-glycero-D-manno-heptose 1,7-bisphosphate phosphatase (EC 3.1.3.82, 3.1.3.83), no gene assigned.
- ATP + D-Glycero-D-manno-heptose 1-phosphate + H+ -> ADP-D-glycero-D-manno-heptose + Diphosphate in the cytosol. D-glycero-D-manno-hepose 1-phosphate adenyltransferase (EC 2.7.1.167, 2.7.7.70), no gene assigned.
- ADP-D-glycero-D-manno-heptose -> ADP-L-glycero-D-manno-heptose in the cytosol. ADP-D-glycero-D-manno-heptose epimerase (EC 5.1.3.20), no gene assigned.
- dTDP-4-dehydro-6-deoxy-L-mannose(2-) + H+ + NADPH <-> dTDP-L-rhamnose + NADP+ in the cytosol. dTDP-4-dehydrorhamnose reductase, reversible (EC 1.1.1.133), encoded by ADH74_RS06765.
- H2O + UDP-3-O-(3-hydroxytetradecanoyl)-N-acetylglucosamine -> Acetate + UDP-3-O-(3-hydroxytetradecanoyl)-D-glucosamine in the cytosol. UDP-3-O-acetylglucosamine deacetylase (EC 3.5.1.108), no gene assigned.
- (R)-3-Hydroxytetradecanoyl-[acyl-carrier protein] + UDP-3-O-(3-hydroxytetradecanoyl)-D-glucosamine -> acyl carrier protein + H+ + UDP-2,3-bis(3-hydroxytetradecanoyl)glucosamine in the cytosol. UDP-3-O-(3-hydroxymyristoyl)glucosamine acyltransferase (EC 2.3.1.191), encoded by ADH74_RS05815.
- 2,3-Bis(3-hydroxytetradecanoyl)-beta-D-glucosaminyl 1-phosphate + UDP-2,3-bis(3-hydroxytetradecanoyl)glucosamine -> H+ + Lipid A Disaccharide + UDP in the cytosol. Lipid A disaccaride synthase (EC 2.4.1.182), encoded by ADH74_RS06455.
- ATP + Lipid A Disaccharide -> ADP + H+ + 2,3,23-Tetrakis(beta-hydroxymyristoyl)-D-glucosaminyl-1,6-beta-D-glucosamine 1,4-bisphosphate in the cytosol. Tetraacyldisaccharide 4kinase (EC 2.7.1.130), encoded by ADH74_RS14500.
- H2O + UDP-2,3-bis(3-hydroxytetradecanoyl)glucosamine -> 2 H+ + 2,3-Bis(3-hydroxytetradecanoyl)-beta-D-glucosaminyl 1-phosphate + UMP in the cytosol. UDP-sugar hydrolase (EC 3.6.1.45), encoded by ADH74_RS12590.

Genes: ADH74_RS02940, ADH74_RS08120, ADH74_RS16595, ADH74_RS06635, ADH74_RS05450, ADH74_RS06455, ADH74_RS06765, ADH74_RS14500, ADH74_RS05815, ADH74_RS12590